Hipk1
Organism: Mus musculus (translated from human by orthology)
Modification: phosphorylation
Protein name: Homeodomain-interacting protein kinase 1

Substrates and sites (the sources may list a subunit or partner of the modifying enzyme):
- Daxx: Ser669 [PhosphoSite]
- Mecp2: Ser80 [PhosphoSite]; Ser216 [PhosphoSite]